Lactobacillus parakefiri strain JCM 8573 (Tjmoutinho/Lactobacillus): Phenylalanine, tyrosine and tryptophan biosynthesis
Organism: Lentilactobacillus parakefiri
13 reactions and 13 genes.
The model file names no subsystems; reactions are grouped by the subsystem or pathway that their identifiers have in BiGG, VMH, KEGG or MetaCyc, so a group may be only a fragment of its pathway.

1. Shikimate:NADP+ 3-oxidoreductase (rxn01740_c), EC 1.1.1.25, 1.1.1.282
   NADP + Shikimate <=> NADPH + H+ + 3-Dehydroshikimate  (cytosol)
   Genes: 152332_._3_._peg_._219

2. 5-O-(1-Carboxyvinyl)-3-phosphoshikimate phosphate-lyase (chorismate-forming) (rxn01255_c), EC 4.2.3.5
   5-O--1-Carboxyvinyl-3-phosphoshikimate => Phosphate + Chorismate  (cytosol)
   Genes: 152332_._3_._peg_._215

3. Chorismate pyruvate-lyase (amino-accepting) (rxn00727_c), EC 4.1.3.27
   L-Glutamine + Chorismate => Pyruvate + L-Glutamate + H+ + Anthranilate  (cytosol)
   Genes: 152332_._3_._peg_._470 and 152332_._3_._peg_._471

4. N-(5-Phospho-D-ribosyl)anthranilate:pyrophosphate phosphoribosyl-transferase (rxn00791_c), EC 2.4.2.18
   Anthranilate + PRPP => PPi + H+ + N-5-phosphoribosyl-anthranilate  (cytosol)
   Genes: 152332_._3_._peg_._1499

5. N-(5-Phospho-beta-D-ribosyl)anthranilate ketol-isomerase (rxn02508_c), EC 5.3.1.24
   N-5-phosphoribosyl-anthranilate <=> 1-(2-carboxyphenylamino)-1-deoxyribulose 5-phosphate  (cytosol)
   Genes: 152332_._3_._peg_._1501

6. 1-(2-Carboxyphenylamino)-1-deoxy-D-ribulose-5-phosphate carboxy-lyase(cyclizing) (rxn02507_c), EC 4.1.1.48
   H+ + 1-(2-carboxyphenylamino)-1-deoxyribulose 5-phosphate => H2O + CO2 + Indoleglycerol phosphate  (cytosol)
   Genes: 152332_._3_._peg_._1500

7. (1S,2R)-1-C-(indol-3-yl)glycerol 3-phosphate D-glyceraldehyde-3-phosphate-lyase (rxn01682_c), EC 4.1.2.8, 4.2.1.20
   Indoleglycerol phosphate <=> Glyceraldehyde3-phosphate + indol  (cytosol)
   Genes: 152332_._3_._peg_._1502 and 152332_._3_._peg_._1503

8. L-serine hydro-lyase (adding indole; L-tryptophan-forming) (rxn00474_c), EC 4.2.1.122, 4.2.1.20
   L-Serine + indol => H2O + L-Tryptophan  (cytosol)
   Genes: 152332_._3_._peg_._1502 and 152332_._3_._peg_._1503

9. chorismate pyruvate-lyase (amino-accepting; anthranilate-forming) (rxn00726_c), EC 4.1.3.27
   NH3 + Chorismate => H2O + Pyruvate + H+ + Anthranilate  (cytosol)
   Genes: 152332_._3_._peg_._470 and 152332_._3_._peg_._471

10. L-arogenate:2-oxoglutarate aminotransferase (rxn01270_c), EC 2.6.1.57, 2.6.1.78
   Oxaloacetate + Pretyrosine <=> L-Aspartate + Prephenate  (cytosol)
   Genes: 152332_._3_._peg_._2138

11. Phosphoenolpyruvate:D-erythrose-4-phosphate C-(1-carboxyvinyl)transferase (phosphate hydrolysing, 2-carboxy-2-oxoethyl-forming) (rxn01332_c), EC 2.5.1.54, 4.1.2.15
   H2O + Phosphoenolpyruvate + D-Erythrose4-phosphate => Phosphate + DAHP  (cytosol)
   Genes: 152332_._3_._peg_._469

12. 2-Dehydro-3-deoxy-D-arabino-heptonate 7-phosphate phosphate-lyase (cyclyzing) (rxn02212_c), EC 4.2.3.4
   DAHP => Phosphate + 5-Dehydroquinate  (cytosol)
   Genes: 152332_._3_._peg_._468

13. 3-Dehydroquinate hydro-lyase (rxn02213_c), EC 4.2.1.10
   5-Dehydroquinate => H2O + 3-Dehydroshikimate  (cytosol)
   Genes: 152332_._3_._peg_._14